PFKFB1: predicted functional interactions
Reactome functional interaction network. Organism: Homo sapiens.

- PFKFB1 has a predicted functional interaction (classifier score) with PFKFB3 (0.95), PFKFB4 (0.95).